L-threonine biosynthesis in Corynebacterium otitidis ATCC 51513

Class: Amino-acid biosynthesis. Proteins placed by automatic annotation (unreviewed entries).

Sub-pathway: L-threonine from L-aspartate
Step 1 of 5: aspartate kinase (EC 2.7.2.4). Genes: HMPREF9719_01292 (I7KJR3)
  L-aspartate + ATP = 4-phospho-L-aspartate + ADP [RHEA:23776]
Step 2 of 5: aspartate-semialdehyde dehydrogenase (EC 1.2.1.11). Genes: asd (HMPREF9719_01291, I7LCA4)
  L-aspartate 4-semialdehyde + phosphate + NADP(+) = 4-phospho-L-aspartate + NADPH + H(+) [RHEA:24284]
Step 3 of 5: homoserine dehydrogenase (EC 1.1.1.3). Genes: HMPREF9719_00922 (I7JVX8)
  L-homoserine + NAD(+) = L-aspartate 4-semialdehyde + NADH + H(+) [RHEA:15757]
  L-homoserine + NADP(+) = L-aspartate 4-semialdehyde + NADPH + H(+) [RHEA:15761]
Step 4 of 5: homoserine kinase (EC 2.7.1.39). Genes: thrB (HMPREF9719_00921, K0Z469)
  L-homoserine + ATP = O-phospho-L-homoserine + ADP + H(+) [RHEA:13985]
